Fatty acid activation in Gryllotalpicola ginsengisoli DSM 22003
Subsystem of EMBL GEMs Gryllotalpicola ginsengisoli DSM 22003, a genome-scale metabolic model of Gryllotalpicola ginsengisoli DSM 22003. It holds 3 reactions and 4 genes.
The model file names no subsystems; reactions are grouped by the subsystem or pathway that their identifiers have in BiGG, VMH, KEGG or MetaCyc, so a group may be only a fragment of its pathway.

- ATP + Coenzyme A + Hexadecanoate (n-C16:0) => AMP + Palmitoyl-CoA (n-C16:0CoA) + Diphosphate in the cytosol. Fatty acid  CoA ligase  hexadecanoate (EC 6.2.1.3), encoded by WP_022880622.1 or WP_022881054.1 or WP_022881179.1 or WP_022882434.1.
- ATP + Coenzyme A + Hexadecenoate (n-C16:1) => AMP + Hexadecenoyl-CoA (n-C16:1CoA) + Diphosphate in the cytosol. Fatty acid  CoA ligase  hexadecenoate, encoded by WP_022881054.1 or WP_022881179.1 or WP_022882434.1.
- ATP + Coenzyme A + Octadecenoate (n-C18:1) => AMP + Octadecenoyl-CoA (n-C18:1CoA) + Diphosphate in the cytosol. Fatty acid  CoA ligase  octadecenoate, encoded by WP_022881054.1 or WP_022881179.1 or WP_022882434.1.

Genes: WP_022880622.1, WP_022881054.1, WP_022881179.1, WP_022882434.1